L-homocysteine biosynthesis in Amnimonas aquatica

Class: Amino-acid biosynthesis. Proteins placed by automatic annotation (unreviewed entries).

Sub-pathway: L-homocysteine from S-adenosyl-L-homocysteine
Step 1 of 1: adenosylhomocysteinase (EC 3.13.2.1). Genes: ahcY (C5O18_06815, A0A2P6ART1)
  S-adenosyl-L-homocysteine + H2O = L-homocysteine + adenosine [RHEA:21708]
